# Wnt signaling pathway - Xiphias gladius (swordfish)
KEGG pathway xgl04310
Organism: Xiphias gladius (swordfish) (Eukaryotes > Animals > Fishes > other Teleostei)
Derived from the reference map by orthology, which does not show that the pathway is active here.
Class: Environmental Information Processing > Signal transduction

[Interactions and regulation (reference wiring, genes placed by orthology)]
  rspo1 group (rspo1, rspo2, rspo4, rspo3, 120789337 [RSPO3]) is linked to lgr4 group (lgr4, lgr6, 120793097 [LGR5], 120799836 [LGR5]) (relation type not given).
  rspo1 group inhibits 120802415 [RNF43] and znrf3.
  znrf3 inhibits fzd2 group (fzd2, fzd3a, fzd4, fzd8a, fzd5, fzd1, fzd9b, fzd10, 120789120 [FZD3], 120799392 [FZD5_8], 120783604 [FZD6], 120787540 [FZD1_7], 120801303 [FZD1_7]).
  fzd2 group acts indirectly on dvl2 group (dvl2, 120792502 [DVL], 120799136 [DVL], 120803573 [DVL]).
  dvl2 group inhibits gsk3ba.
  dvl2 group binds csnk2a2b group (csnk2a2b, csnk2b, 120784596 [CSNK2A], 120791713 [CSNK2A], 120807217 [CSNK2A], 120783906 [CSNK2B]).
  gsk3ba binds 120784799 [FRAT2].
  gsk3ba inhibits ctnnb1/120786289 [CTNNB1] by phosphorylation.
  120784799 [FRAT2] binds dvl2 group.
  ctnnb1/120786289 [CTNNB1] activates tcf7 group (tcf7, tcf7l1b, tcf7l2, lef1, 120806258 [TCF7L1]).
  tcf7 group induces expression of mych/myca/120800118 [MYC], jun/120799405 [JUN], ccnd1 group (ccnd1, ccndx, ccnd2a, ccnd3, zgc:158868, 120802400 [CCND2]) and ppardb.
  120802415 [RNF43] inhibits fzd2 group.
  120804186 [PORCN] activates wnt2 group (wnt2, wnt3, wnt3a, wnt4, wnt4b, wnt5b, wnt6b, wnt7aa, wnt7bb, wnt7ba, wnt7ab, wnt8b, wnt9a, wnt9b, wnt10a, wnt10b, wnt11, wnt16, wnt1, 120783295 [WNT2], 120803502 [WNT2], 120803916 [WNT5], 120785483 [WNT8], 120785739 [WNT8]).
  wnt2 group activates fzd2 group and lrp5/lrp6.
  lrp5/lrp6 binds fzd2 group.
  dand5 inhibits wnt2 group.
  notum1a/notum1b/notum2 inhibits wnt2 group.
  sfrp1a group (sfrp1a, sfrp2l, sfrp2, frzb, sfrp5) inhibits wnt2 group and fzd2 group.
  cxxc4 inhibits dvl2 group.
  prkacaa group (prkacaa, prkacba, prkacbb, prkacab) binds psen1.
  prkacaa group inhibits gsk3ba.
  prkacaa group phosphorylates ctnnb1/120786289 [CTNNB1].
  psen1 activates ctnnb1/120786289 [CTNNB1].
  csnk1a1 binds axin1 group (axin1, axin2, 120800151 [AXIN1], 120800791 [AXIN2]) and ctnnb1/120786289 [CTNNB1].
  axin1 group binds csnk1e/120784429 [CSNK1E], dvl2 group, gsk3ba, apc2/apc and ctnnb1/120786289 [CTNNB1].
  apc2/apc binds ctnnb1/120786289 [CTNNB1] and dvl2 group.
  map3k7/120795051 [MAP3K7] phosphorylates nlk2/nlk1.
  nlk2/nlk1 inhibits tcf7 group by phosphorylation.
  sirt1 inhibits ctnnb1/120786289 [CTNNB1].
  chd8 inhibits ctnnb1/120786289 [CTNNB1].
  ruvbl1 binds tcf7 group and ctnnb1/120786289 [CTNNB1].
  smad10a group (smad10a, smad4a, 120783821 [SMAD4], 120805209 [SMAD4]) activates tcf7 group.
  crebbpb group (crebbpb, ep300b, crebbpa, 120794208 [EP300]) binds tcf7 group.
  sost inhibits lrp5/lrp6.
  bambia activates lrp5/lrp6 and fzd2 group by binding.
  bambia activates dvl2 group.
  apcdd1l/120798448 [APCDD1] inhibits wnt2 group and lrp5/lrp6.
  nkd2b/nkd1/120786037 [NKD] activates dvl2 group.
  nkd2b/nkd1/120786037 [NKD] inhibits dvl2 group.
  dvl2 group acts indirectly on rac1a group (rac1a, rac1b, rac2, rac3b).
  dvl2 group binds 120798138 [VANGL]/120798652 [VANGL] and prickle1a group (prickle1a, prickle1b, prickle3, prickle2b, 120804345 [PRICKLE]).
  prickle1a group binds 120798138 [VANGL]/120798652 [VANGL].
  rac1a group activates mapk9 group (mapk9, mapk8b, mapk8a, mapk10).
  senp2 inhibits dvl2 group.
  tp53 acts indirectly on siah1.
  siah1 binds cacybp and ctnnb1/120786289 [CTNNB1].
  cacybp binds skp1.
  skp1 binds tbl1xr1b/tbl1x.
  tbl1xr1b/tbl1x binds apc2/apc.
  tbl1xr1b/tbl1x ubiquitinates ctnnb1/120786289 [CTNNB1].
  apc2/apc binds skp1.
  fbxw11a ubiquitinates ctnnb1/120786289 [CTNNB1].
  fbxw11a binds skp1.
  skp1 binds 120789562 [CUL1].
  120789562 [CUL1] binds rbx1.
  ctnnbip1 inhibits ctnnb1/120786289 [CTNNB1].
  sox17 inhibits tcf7 group.
  ctbp2l group (ctbp2l, 120785277 [CTBP], 120785472 [CTBP], 120796769 [CTBP]) inhibits tcf7 group.
  tle2b group (tle2b, tle2a, tle3b, tle3a, 120805351 [GRO], 120805613 [GRO]) inhibits tcf7 group.
  ctnnd2a/ctnnd2b inhibits tcf7 group.
  rhoab group (rhoab, rhoaa, rhoca, 120803515 [RHOA], 120803517 [RHOA], 120807293 [RHOA]) acts indirectly on mapk9 group.
  rhoab group dissociates from daam1a/daam2/120788714 [DAAM].
  rhoab group activates rock2a/120788791 [ROCK2].
  daam1a/daam2/120788714 [DAAM] binds dvl2 group.
  wnt11 activates fzd2 group.
  fzd2 group binds gpc4, ror1/ror2 and ryk.
  invs binds dvl2 group.
  wnt5b/120803916 [WNT5] activates fzd2 group.
  fzd2 group acts indirectly on plcb1l group (plcb1l, plcb2, plcb3, 120789004 [PLCB], 120796457 [PLCB]).
  plcb1l group is linked to camk2g2 group (camk2g2, camk2d2, camk2a, camk2b1, camk2b2, 120793967 [CAMK2], 120797123 [CAMK2]), ppp3cb group (ppp3cb, ppp3ca, ppp3cca, ppp3ccb, ppp3r1a, ppp3r1b, 120797395 [PPP3C]) and prkcab group (prkcab, prkcaa, prkcbb, prkcg, 120799866 [PRKCB]) via Calcium cation.
  ppp3cb group dephosphorylates nfatc1 group (nfatc1, nfatc2a, nfatc3a, nfatc3b, nfatc4, 120784675 [NFATC1], 120783400 [NFATC2]).

[Genes]
  120804186: protein-serine O-palmitoleoyltransferase porcupine-like isoform X1 [K00181; EC 2.3.1.250]
  120783295: protein Wnt-2b-A-like [K00182]
  wnt2 (120793276): protein Wnt-2 [K00182]
  120803502: protein Wnt-2b-A [K00182]
  wnt3 (120794296): proto-oncogene Wnt-3 isoform X1 [K00312]
  wnt3a (120799082): protein Wnt-3a [K00312]
  wnt4 (120783310): protein Wnt-4a [K00408]
  wnt4b (120784138): wingless-type MMTV integration site family, member 4b [K00408]
  wnt5b (120800084): protein Wnt-5b isoform X1 [K00444]
  120803916: protein Wnt-5a-like [K00444]
  wnt6b (120801651): protein Wnt-6 [K00445]
  wnt7aa (120782936): wingless-type MMTV integration site family, member 7Aa [K00572]
  wnt7bb (120793213): protein Wnt-7b isoform X1 [K00572]
  wnt7ba (120797972): protein Wnt-7b [K00572]
  wnt7ab (120803312): protein Wnt-7a [K00572]
  120785483: protein Wnt-8-like [K00714]
  120785739: protein Wnt-8a-like [K00714]
  wnt8b (120796564): protein Wnt-8b [K00714]
  wnt9a (120799476): protein Wnt-9a isoform X1 [K01064]
  wnt9b (120804761): protein Wnt-9b [K01064]
  wnt10a (120801483): protein Wnt-10a [K01357]
  wnt10b (120804473): protein Wnt-10b isoform X1 [K01357]
  wnt11 (120802216): protein Wnt-11 [K01384]
  wnt16 (120797252): protein Wnt-16 isoform X1 [K01558]
  dand5 (120800885): cerberus 1 [K01645]
  apc2 (120790340): adenomatosis polyposis coli protein [K02085]
  apc (120806227): adenomatosis polyposis coli protein [K02085]
  ctnnb1 (120784650): catenin beta-1 isoform X1 [K02105]
  120786289: catenin beta 1 [K02105]
  axin1 (120788410): axin 1 [K02157]
  120800151: axin 1 [K02157]
  sfrp1a (120804772): secreted frizzled-related protein 1 [K02166]
  sfrp2l (120792185): secreted frizzled-related protein 2 [K02176]
  sfrp2 (120800619): secreted frizzled-related protein 2 [K02176]
  sfrp5 (120796702): secreted frizzled-related protein 5 [K02222]
  fzd2 (120786430): frizzled-2 [K02235]
  fzd3a (120788869): frizzled-3a isoform X1 [K02329]
  120789120: frizzled-3-like [K02329]
  120792502: segment polarity protein dishevelled homolog DVL-3 [K02353]
  dvl2 (120797479): segment polarity protein dishevelled homolog DVL-2 [K02353]
  120799136: segment polarity protein dishevelled homolog DVL-3-like [K02353]
  120803573: segment polarity protein dishevelled homolog DVL-1-like [K02353]
  fzd4 (120791869): frizzled-4 [K02354]
  fzd8a (120790062): frizzled-8a [K02375]
  120799392: frizzled-8-like [K02375]
  fzd5 (120801072): frizzled-5 [K02375]
  120783604: frizzled-6-like [K02376]
  fzd1 (120784461): frizzled-1 isoform X1 [K02432]
  120787540: frizzled-7-like [K02432]
  120801303: frizzled-7-A-like [K02432]
  tcf7 (120803038): transcription factor 7 isoform X1 [K02620]
  prkcab (120787229): protein kinase C alpha type isoform X1 [K02677; EC 2.7.11.13]
  prkcaa (120799859): protein kinase C, alpha, a isoform X1 [K02677; EC 2.7.11.13]
  fzd9b (120792378): frizzled-9b [K02842]
  fzd10 (120804651): frizzled-10 [K02842]
  lrp5 (120792947): low density lipoprotein receptor-related protein 5/6 [K03068]
  lrp6 (120802718): low density lipoprotein receptor-related protein 5/6 [K03068]
  gsk3ba (120801452): glycogen synthase kinase-3 beta isoform X1 [K03083; EC 2.7.11.26]
  skp1 (120803142): S-phase kinase-associated protein 1 [K03094]
  120784799: frequently rearranged in advanced T-cell lymphomas 2 [K03096]
  120784596: casein kinase II subunit alpha-like [K03097; EC 2.7.11.1]
  120791713: casein kinase II subunit alpha'-like [K03097; EC 2.7.11.1]
  csnk2a2b (120793361): casein kinase II subunit alpha' [K03097; EC 2.7.11.1]
  120807217: casein kinase II subunit alpha [K03097; EC 2.7.11.1]
  120783906: casein kinase II subunit beta [K03115]
  csnk2b (120786761): casein kinase II subunit beta [K03115]
  wnt1 (120804475): protein Wnt-1 [K03209]
  nkd2b (120783703): protein naked cuticle homolog 2-like isoform X1 [K03213]
  120786037: naked cuticle-like protein 3 isoform X1 [K03213]
  nkd1 (120793312): protein naked cuticle homolog 1 [K03213]
  cxxc4 (120800551): Dvl-binding protein IDAX [K03344]
  senp2 (120795888): sentrin-specific protease 2 (axin associating molecule) [K03345; EC 3.4.22.68]
  120789562: cullin 1 [K03347]
  fbxw11a (120785405): F-box and WD-40 domain protein 1/11 [K03362]
  rbx1 (120783375): E3 ubiquitin-protein ligase RBX1 [K03868; EC 2.3.2.32]
  120793097: leucine-rich repeat-containing G-protein coupled receptor 5-like [K04308]
  120799836: leucine-rich repeat-containing G-protein coupled receptor 5-like isoform X1 [K04308]
  lgr4 (120785543): leucine-rich repeat-containing G-protein coupled receptor 4 [K04309]
  prkacaa (120784329): protein kinase, cAMP-dependent, catalytic, alpha, genome duplicate a isoform X1 [K04345; EC 2.7.11.11]
  prkacba (120790764): protein kinase, cAMP-dependent, catalytic, beta a isoform X1 [K04345; EC 2.7.11.11]
  prkacbb (120799292): protein kinase, cAMP-dependent, catalytic, beta b isoform X1 [K04345; EC 2.7.11.11]
  prkacab (120800956): cAMP-dependent protein kinase catalytic subunit alpha [K04345; EC 2.7.11.11]
  ppp3cb (120784884): serine/threonine-protein phosphatase 2B catalytic subunit [K04348; EC 3.1.3.16]
  120797395: serine/threonine-protein phosphatase 2B catalytic subunit [K04348; EC 3.1.3.16]
  ppp3ca (120802651): serine/threonine-protein phosphatase 2B catalytic subunit [K04348; EC 3.1.3.16]
  ppp3cca (120805314): serine/threonine-protein phosphatase 2B catalytic subunit [K04348; EC 3.1.3.16]
  ppp3ccb (120806170): serine/threonine-protein phosphatase 2B catalytic subunit [K04348; EC 3.1.3.16]
  mych (120783284): myelocytomatosis oncogene homolog [K04377]
  myca (120789537): transcriptional regulator Myc-A isoform X1 [K04377]
  120800118: Myc proto-oncogene protein [K04377]
  axin2 (120788281): axin 2 [K04385]
  120800791: axin 2 [K04385]
  rac1a (120794829): ras-related C3 botulinum toxin substrate 1 [K04392]
  rac1b (120807312): ras-related C3 botulinum toxin substrate 1b [K04392]
  map3k7 (120788739): mitogen-activated protein kinase kinase kinase 7 isoform X1 [K04427; EC 2.7.11.25]
  120795051: mitogen-activated protein kinase kinase kinase 7-like isoform X1 [K04427; EC 2.7.11.25]
  mapk9 (120785433): mitogen-activated protein kinase 9 [K04440; EC 2.7.11.24]
  mapk8b (120794394): mitogen-activated protein kinase 8 [K04440; EC 2.7.11.24]
  mapk8a (120796205): mitogen-activated protein kinase 8 isoform X1 [K04440; EC 2.7.11.24]
  mapk10 (120806753): mitogen-activated protein kinase 10 [K04440; EC 2.7.11.24]
  120784675: nuclear factor of activated T-cells, cytoplasmic 1 [K04446]
  nfatc1 (120786808): nuclear factor of activated T-cells, cytoplasmic 1 [K04446]
  jun (120791293): transcription factor AP-1 isoform X1 [K04448]
  120799405: transcription factor AP-1 [K04448]
  tp53 (120797533): cellular tumor antigen p53 [K04451]
  nlk2 (120792128): serine/threonine-protein kinase NLK [K04468; EC 2.7.11.24]
  nlk1 (120805465): nemo-like kinase, type 1 [K04468; EC 2.7.11.24]
  tcf7l1b (120805718): transcription factor 7-like 1-B isoform X1 [K04490]
  120806258: transcription factor 7-like 1 [K04490]
  tcf7l2 (120794076): transcription factor 7-like 2 isoform X1 [K04491]
  lef1 (120800237): lymphoid enhancer-binding factor 1 isoform X1 [K04492]
  ctnnbip1 (120804137): beta-catenin-interacting protein 1 (inhibitor of beta-catenin and Tcf-4) [K04493]
  chd8 (120798727): chromodomain helicase DNA binding protein 8 [K04494; EC 5.6.2.-]
  sox17 (120789597): transcription factor SOX17 (SOX group F) [K04495]
  120785277: C-terminal-binding protein 1 isoform X1 [K04496; EC 1.1.1.428]
  120785472: C-terminal-binding protein 1 [K04496; EC 1.1.1.428]
  ctbp2l (120794729): C-terminal binding protein 2, like isoform X1 [K04496; EC 1.1.1.428]
  120796769: YLP motif-containing protein 1-like isoform X1 [K04496; EC 1.1.1.428]
  tle2b (120790558): transducin-like enhancer protein 4 isoform X1 [K04497]
  tle2a (120790608): transducin-like enhancer protein 2a isoform X1 [K04497]
  tle3b (120790739): transducin-like enhancer protein 3-B isoform X1 [K04497]
  tle3a (120793534): transducin-like enhancer protein 3-A isoform X1 [K04497]
  120805351: transducin-like enhancer protein 1 [K04497]
  120805613: transducin-like enhancer protein 4 isoform X1 [K04497]
  crebbpb (120783384): CREB binding protein b isoform X1 [K04498; EC 2.3.1.48]
  ep300b (120788269): histone acetyltransferase p300 isoform X1 [K04498; EC 2.3.1.48]
  120794208: histone acetyltransferase p300-like isoform X1 [K04498; EC 2.3.1.48]
  crebbpa (120799899): CREB-binding protein isoform X1 [K04498; EC 2.3.1.48]
  ruvbl1 (120807132): ruvB-like 1 [K04499; EC 5.6.2.4]
  120783821: mothers against decapentaplegic homolog 4 [K04501]
  smad10a (120786932): mothers against decapentaplegic homolog 4 [K04501]
  120805209: mothers against decapentaplegic homolog 4 [K04501]
  smad4a (120806078): mothers against decapentaplegic homolog 4 [K04501]
  ccnd1 (120792411): G1/S-specific cyclin-D1 [K04503]
  zgc:158868 (120793380): G1/S-specific cyclin-D1 [K04503]
  ppardb (120803855): peroxisome proliferator-activated receptor delta [K04504]
  psen1 (120795817): presenilin-1 [K04505; EC 3.4.23.-]
  siah1 (120793314): E3 ubiquitin-protein ligase SIAH1 [K04506; EC 2.3.2.27]
  cacybp (120798469): calcyclin binding protein [K04507]
  tbl1xr1b (120799313): transducin (beta)-like 1 [K04508]
  tbl1x (120801226): transducin (beta)-like 1 [K04508]
  120798138: vang-like protein 1 isoform X1 [K04510]
  120798652: vang-like protein 2 [K04510]
  prickle1a (120793000): prickle [K04511]
  prickle1b (120797787): prickle [K04511]
  120804345: prickle [K04511]
  prickle3 (120804498): prickle [K04511]
  prickle2b (120807280): prickle [K04511]
  120788714: disheveled-associated activator of morphogenesis 1-like isoform X1 [K04512]
  daam1a (120795050): disheveled-associated activator of morphogenesis 1 [K04512]
  daam2 (120795077): disheveled-associated activator of morphogenesis 2 isoform X1 [K04512]
  120803515: rho-related GTP-binding protein RhoA-D isoform X1 [K04513]
  120803517: rho-related GTP-binding protein RhoA-C-like [K04513]
  rhoab (120803582): rho-related GTP-binding protein RhoA-B [K04513]
  rhoaa (120803897): rho-related GTP-binding protein RhoA-A [K04513]
  rhoca (120807153): ras homolog family member Ca [K04513]
  120807293: rho-related GTP-binding protein RhoA-B [K04513]
  120793967: calcium/calmodulin-dependent protein kinase type II subunit gamma-like isoform X1 [K04515; EC 2.7.11.17]
  camk2g2 (120796110): calcium/calmodulin-dependent protein kinase type II subunit gamma isoform X1 [K04515; EC 2.7.11.17]
  120797123: calcium/calmodulin-dependent protein kinase type II delta chain isoform X1 [K04515; EC 2.7.11.17]
  camk2d2 (120799709): calcium/calmodulin-dependent protein kinase type II delta 2 chain isoform X1 [K04515; EC 2.7.11.17]
  camk2a (120802245): calcium/calmodulin-dependent protein kinase type II subunit alpha isoform X1 [K04515; EC 2.7.11.17]
  camk2b1 (120805506): calcium/calmodulin-dependent protein kinase (CaM kinase) II beta 1 isoform X1 [K04515; EC 2.7.11.17]
  camk2b2 (120806100): calcium/calmodulin-dependent protein kinase type II subunit beta [K04515; EC 2.7.11.17]
  celsr1a (120801794): cadherin EGF LAG seven-pass G-type receptor 1 isoform X1 [K04600]
  celsr2 (120807401): cadherin EGF LAG seven-pass G-type receptor 2 [K04601]
  celsr3 (120803789): cadherin EGF LAG seven-pass G-type receptor 3 [K04602]
  ror1 (120791141): inactive tyrosine-protein kinase transmembrane receptor ROR1 isoform X1 [K05122; EC 2.7.10.1]
  ror2 (120806325): tyrosine-protein kinase transmembrane receptor ROR2 [K05123; EC 2.7.10.1]
  ryk (120790992): tyrosine-protein kinase RYK isoform X1 [K05128; EC 2.7.10.1]
  plcb1l (120788678): phosphatidylinositol phospholipase C, beta [K05858; EC 3.1.4.11]
  120789004: phosphatidylinositol phospholipase C, beta [K05858; EC 3.1.4.11]
  plcb2 (120795579): 1-phosphatidylinositol 4,5-bisphosphate phosphodiesterase beta-2 [K05858; EC 3.1.4.11]
  120796457: phosphatidylinositol phospholipase C, beta [K05858; EC 3.1.4.11]
  plcb3 (120797191): 1-phosphatidylinositol 4,5-bisphosphate phosphodiesterase beta-3 isoform X1 [K05858; EC 3.1.4.11]
  ppp3r1a (120796219): serine/threonine-protein phosphatase 2B regulatory subunit [K06268]
  ppp3r1b (120799700): serine/threonine-protein phosphatase 2B regulatory subunit [K06268]
  rac2 (120800140): Ras-related C3 botulinum toxin substrate 2 [K07860]
  rac3b (120794754): Ras-related C3 botulinum toxin substrate 3 [K07861]
  gpc4 (120785371): glypican 4 [K08110]
  lgr6 (120803291): leucine-rich repeat-containing G-protein coupled receptor 6 [K08399]
  csnk1a1 (120784952): casein kinase I isoform X1 [K08957; EC 2.7.11.1]
  120784429: casein kinase I [K08960; EC 2.7.11.1]
  csnk1e (120794422): casein kinase I isoform X1 [K08960; EC 2.7.11.1]
  ccndx (120784119): G1/S-specific cyclin-D2 [K10151]
  ccnd2a (120792847): G1/S-specific cyclin-D2 [K10151]
  120802400: G1/S-specific cyclin-D2 [K10151]
  ccnd3 (120807092): G1/S-specific cyclin-D3 [K10152]
  bambia (120789575): BMP and activin membrane-bound inhibitor [K10162]
  sirt1 (120796605): NAD-dependent protein deacetylase sirtuin 1 [K11411; EC 2.3.1.286]
  120802415: E3 ubiquitin-protein ligase RNF43 [K15694; EC 2.3.2.27]
  znrf3 (120805477): E3 ubiquitin-protein ligase ZNRF3 [K16273; EC 2.3.2.27]
  sost (120794628): sclerostin [K16834]
  120783400: nuclear factor of activated T-cells, cytoplasmic 2 [K17332]
  nfatc2a (120804168): nuclear factor of activated T-cells, cytoplasmic 2 [K17332]
  nfatc3a (120790686): nuclear factor of activated T-cells, cytoplasmic 3 [K17333]
  nfatc3b (120793225): nuclear factor of activated T-cells, cytoplasmic 3 [K17333]
  nfatc4 (120798989): nuclear factor of activated T-cells, cytoplasmic 4 [K17334]
  120788791: rho-associated protein kinase 2-like isoform X1 [K17388; EC 2.7.11.39]
  rock2a (120795120): rho-associated protein kinase 2 isoform X1 [K17388; EC 2.7.11.39]
  rspo1 (120783691): R-spondin 1 [K19471]
  invs (120783800): inversin isoform X1 [K19626]
  prkcbb (120788166): protein kinase C beta type [K19662; EC 2.7.11.13]
  120799866: protein kinase C beta type-like isoform X1 [K19662; EC 2.7.11.13]
  prkcg (120784226): protein kinase C gamma type [K19663; EC 2.7.11.13]
  notum1a (120788180): O-palmitoleoyl-L-serine hydrolase [K19882; EC 3.1.1.98]
  notum1b (120800175): O-palmitoleoyl-L-serine hydrolase [K19882; EC 3.1.1.98]
  notum2 (120800596): O-palmitoleoyl-L-serine hydrolase [K19882; EC 3.1.1.98]
  ankrd6b (120788736): ankyrin repeat domain-containing protein 6 [K21435]
  ankrd6a (120795406): ankyrin repeat domain-containing protein 6 [K21435]
  ccn4a (120786148): CCN family member 4 [K22471]
  rspo2 (120784542): R-spondin 2 [K23097]
  rspo4 (120807178): R-spondin 2 [K23097]
  rspo3 (120784037): R-spondin 3 [K23098]
  120789337: R-spondin 3 [K23098]
  cby1 (120794451): protein chibby homolog 1 isoform X1 [K23402]
  ctnnd2a (120789690): catenin delta-2 [K23491]
  ctnnd2b (120799013): catenin delta-2 [K23491]
  120789455: mothers against decapentaplegic homolog 3 [K23605]
  smad3b (120793560): mothers against decapentaplegic homolog 3 [K23605]
  frzb (120801392): secreted frizzled-related protein 3 [K25481]
  120795426: protein Daple [K25811]
  apcdd1l (120783041): protein APCDD1 [K25812]
  120798448: protein APCDD1 [K25812]
